Thiamine metabolism - Candidatus Liberibacter africanus
KEGG pathway lau00730
Organism: Candidatus Liberibacter africanus (Prokaryotes > Bacteria > Alphaproteobacteria > Liberibacter)
The steps and any description are KEGG's general ones. This genome's genes are matched to them by orthology.
Class: Metabolism > Metabolism of cofactors and vitamins

[Reactions]
Thiamine => Thiamin diphosphate. ATP + Thiamine <=> AMP + Thiamin diphosphate (R00619, EC 2.7.6.2). Catalysed by thiamine pyrophosphokinase: G293_04890.
Thiamin diphosphate => Thiamin triphosphate. Thiamin diphosphate + ADP <=> Thiamin triphosphate + AMP (R11319, EC 2.7.4.3). Catalysed by adenylate kinase: G293_00855.
[Enzyme]-cysteine + L-Cysteine => [Enzyme]-S-sulfanylcysteine. [Enzyme]-cysteine + L-Cysteine <=> [Enzyme]-S-sulfanylcysteine + L-Alanine (R07460, EC 2.8.1.7). Catalysed by cysteine desulfurase: G293_05085.
